Organism: Kushneria sinocarnis. Proteins placed by automatic annotation (unreviewed entries).

Member: molybdopterin synthase (EC 2.8.1.12). Genes: C7446_0971 (A0A420WY01)
  2 [molybdopterin-synthase sulfur-carrier protein]-C-terminal-Gly-aminoethanethioate + cyclic pyranopterin phosphate + H2O = molybdopterin + 2 [molybdopterin-synthase sulfur-carrier protein]-C-terminal Gly-Gly + 2 H(+) [RHEA:26333]
Member: molybdopterin molybdotransferase (EC 2.10.1.1). Genes: C7446_1158 (A0A420WYJ9)
  adenylyl-molybdopterin + molybdate = Mo-molybdopterin + AMP + H(+) [RHEA:35047]
Member: GTP 3',8-cyclase (EC 4.1.99.22). Genes: moaA (C7446_0972, A0A420WXX0)
  GTP + AH2 + S-adenosyl-L-methionine = (8S)-3',8-cyclo-7,8-dihydroguanosine 5'-triphosphate + 5'-deoxyadenosine + L-methionine + A + H(+) [RHEA:49576]
Member: cyclic pyranopterin monophosphate synthase (EC 4.6.1.17). Genes: moaC (C7446_0970, A0A420WXU2)
  (8S)-3',8-cyclo-7,8-dihydroguanosine 5'-triphosphate = cyclic pyranopterin phosphate + diphosphate [RHEA:49580]
Other members. Genes: C7446_1157 (A0A420WYI3)

Pathway: molybdopterin biosynthesis (cofactor biosynthesis) in Kushneria sinocarnis.
